NAD biosynthesis in Kocuria rhizophila DC2201

Genome GCF_000010285.1 (Actinomycetota); 7 of 9 orthologous groups present.

- NadB, Aspartate oxidase (COG0029; EC 1.4.3.16): KRH_RS00230 (WP_012397119.1, 600 aa)
  L-aspartate + O2 = iminosuccinate + H2O2
- NadA, Quinolinate synthase (COG0379; EC 2.5.1.72): KRH_RS00235 (WP_012397120.1, 446 aa)
  iminosuccinate + dihydroxyacetone phosphate = quinolinate + phosphate + 2 H2O + H(+)
- NadC, Nicotinate-nucleotide pyrophosphorylase (COG0157; EC 2.4.2.19): KRH_RS00225 (WP_012397118.1, 299 aa)
  nicotinate beta-D-ribonucleotide + CO2 + diphosphate = quinolinate + 5-phospho-alpha-D-ribose 1-diphosphate + 2 H(+)
- PncB, Nicotinate phosphoribosyltransferase (COG1488; EC 6.3.4.21): KRH_RS04820 (WP_012398065.1, 445 aa)
  5-phospho-alpha-D-ribose 1-diphosphate + nicotinate + ATP + H2O = nicotinate beta-D-ribonucleotide + ADP + phosphate + diphosphate
- NadD, Nicotinate mononucleotide adenylyltransferase (COG1057; EC 2.7.7.18): KRH_RS05535 (WP_012398204.1, 252 aa)
  nicotinate beta-D-ribonucleotide + ATP + H(+) = deamido-NAD(+) + diphosphate
- NadE, NAD+ synthase (COG0171; EC 6.3.1.5): KRH_RS00815 (WP_012397243.1, 275 aa)
  deamido-NAD(+) + NH4(+) + ATP = AMP + diphosphate + NAD(+) + H(+)
- PncC, Nicotinamide mononucleotide deamidase (COG1546; EC 3.5.1.42): KRH_RS07810 (WP_012398655.1, 176 aa)
  beta-nicotinamide D-ribonucleotide + H2O = nicotinate beta-D-ribonucleotide + NH4(+)
Not found in this genome: NadR (COG1056), NadR3 (COG3172)
